Organism: Bradyrhizobium oligotrophicum S58. Proteins placed by automatic annotation (unreviewed entries).

Sub-pathway: pyridoxal 5'-phosphate from pyridoxine 5'-phosphate
Step 1 of 1: pyridoxal 5'-phosphate synthase (EC 1.4.3.5). Genes: pdxH (S58_53820, M4ZY39)
  pyridoxine 5'-phosphate + O2 = pyridoxal 5'-phosphate + H2O2 [RHEA:15149]
  pyridoxamine 5'-phosphate + O2 + H2O = pyridoxal 5'-phosphate + H2O2 + NH4(+) [RHEA:15817]

Pathway: pyridoxal 5'-phosphate salvage (cofactor metabolism) in Bradyrhizobium oligotrophicum S58.
